N(7)-methylguanine-tRNA biosynthesis in Hoylesella buccalis ATCC 35310

Class: tRNA modification. Proteins placed by automatic annotation (unreviewed entries).

Member: tRNA (guanine(46)-N(7))-methyltransferase (EC 2.1.1.33). Genes: trmB (HMPREF0650_0029, D1W6U3)
  guanosine(46) in tRNA + S-adenosyl-L-methionine = N(7)-methylguanosine(46) in tRNA + S-adenosyl-L-homocysteine [RHEA:42708]
